Alanine and aspartate metabolism in Clostridium baratii ERR1022470
Subsystem of AGORA2 Clostridium baratii ERR1022470, a genome-scale metabolic model of Clostridium baratii ERR1022470, version 2.01. It holds 10 reactions and 13 genes.

reaction | equation | compartment | EC | gene rule | PMID
Alanine glyoxylate aminotransferase (irreversible) | L-alanine + glyoxylate → Glycine + Pyruvate | cytosol | 2.6.1.44 | unknown gene and ERR1022470.contigs.RAST.CDS.1331 | -
Alanine Racemase | L-alanine ⇌ D-alanine | cytosol | 5.1.1.1 | ERR1022470.contigs.RAST.CDS.1956 | -
D-alanine--D-alanine ligase (EC 6.3.2.4) | 2 D-alanine + ATP → ADP + D-Alanyl-D-alanine + H+ + phosphate | cytosol | 6.3.2.4 | - | -
Argininosuccinate Lyase | N(omega)-(L-Arginino)succinate ⇌ L-arginine + Fumarate | cytosol | 4.3.2.1 | ERR1022470.contigs.RAST.CDS.1539 | -
Argininosuccinate Synthase | L-aspartate + ATP + L-citrulline → AMP + N(omega)-(L-Arginino)succinate + H+ + Diphosphate | cytosol | 6.3.4.5 | ERR1022470.contigs.RAST.CDS.1538 | -
Asparagine Synthase (Glutamine-Hydrolysing) | L-aspartate + ATP + L-glutamine + H2O → AMP + L-asparagine + L-glutamate + H+ + Diphosphate | cytosol | 6.3.5.4 | ERR1022470.contigs.RAST.CDS.1258 | -
L-Asparagine Amidohydrolase / Cyanoamino Acid Metabolism / Nitrogen Metabolism Ec:3.5.1.1 Ec:3.5.1.38 | L-asparagine + H2O → L-aspartate + Ammonium | cytosol | 3.5.1.38 | ERR1022470.contigs.RAST.CDS.2800 | -
asparagine synthetase | L-aspartate + ATP + Ammonium → AMP + L-asparagine + H+ + Diphosphate | cytosol | 6.3.1.1 | ERR1022470.contigs.RAST.CDS.1859 | -
L-aspartase | L-aspartate → Fumarate + Ammonium | cytosol | 4.3.1.1 | ERR1022470.contigs.RAST.CDS.2193 | -
Aspartate Transaminase | 2-Oxoglutarate + L-aspartate ⇌ L-glutamate + Oxaloacetate | cytosol | 2.6.1.1 | ERR1022470.contigs.RAST.CDS.85 or ERR1022470.contigs.RAST.CDS.529 or ERR1022470.contigs.RAST.CDS.1356 or ERR1022470.contigs.RAST.CDS.1955 or ERR1022470.contigs.RAST.CDS.1744 | -

Genes: ERR1022470.contigs.RAST.CDS.1331, ERR1022470.contigs.RAST.CDS.1956, ERR1022470.contigs.RAST.CDS.1539, ERR1022470.contigs.RAST.CDS.1538, ERR1022470.contigs.RAST.CDS.1258, ERR1022470.contigs.RAST.CDS.1859, ERR1022470.contigs.RAST.CDS.2193, ERR1022470.contigs.RAST.CDS.85, ERR1022470.contigs.RAST.CDS.529, ERR1022470.contigs.RAST.CDS.1356, ERR1022470.contigs.RAST.CDS.1955, ERR1022470.contigs.RAST.CDS.1744, ERR1022470.contigs.RAST.CDS.2800